# Plant-pathogen interaction - Nicotiana tomentosiformis
KEGG pathway nto04626
Organism: Nicotiana tomentosiformis (Eukaryotes > Plants > Eudicots > Nightshade family)
Derived from the reference map by orthology, which does not show that the pathway is active here.
Class: Organismal Systems > Environmental adaptation

Plants lack animal-like adaptive immunity mechanisms, and therefore have evolved a specific system with multiple layers against invading pathogens. The primary response includes the perception of pathogens by cell-surface pattern-recognition receptors (PRRs) and is referred to as PAMP-triggered immunity (PTI). Activation of FLS2 and EFR triggers MAPK signaling pathway that activates defense genes for antimictobial compounds. The increase in the cytosolic Ca2+ concentration is also a regulator for production of reactive oxygen species and localized programmed cell death/hypersensitive response. The secondary response is called effector-triggered immunity (ETI). Pathogens can acquire the ability to suppress PTI by directly injecting effector proteins into the plant cell through secretion systems. In addition, pathogens can manipulate plant hormone signaling pathways to evade host immune responses using coronatine toxin. Some plants possess specific intracellular surveillance proteins (R proteins) to monitor the presence of pathogen virulence proteins. This ETI occurs with localized programmed cell death to arrest pathogen growth, resulting in cultivar-specific disease resistance.

## Interactions and regulation (reference wiring, genes placed by orthology)
* 104114777 [FLS2] group (104114777 [FLS2], 104099900 [FLS2], 104103142 [FLS2], 104109991 [FLS2], 104099102 [FLS2], 104110212 [FLS2], 104111429 [FLS2], 104091787 [FLS2], 104100599 [FLS2], 104086826 [FLS2], 104098227 [FLS2], 104110667 [FLS2], 104121495 [FLS2]) binds 104105422 [BAK1]/104087342 [BAK1] and 104094379 [CNGC] group (104094379 [CNGC], 104087050 [CNGC], 104095544 [CNGC], 104109588 [CNGC], 104085046 [CNGC], 104105368 [CNGC], 104118214 [CNGC], 104094845 [CNGC], 104096010 [CNGC], 104109066 [CNGC], 104090487 [CNGC], 104092655 [CNGC], 104097495 [CNGC], 104107506 [CNGC], 104090826 [CNGC], 104106717 [CNGC]).
* Calcium cation activates 104117061 [CALM] group (104117061 [CALM], 104103344 [CALM], 104091525 [CALM], 104088195 [CALM], 104120209 [CALM], 104109657 [CALM], 104092183 [CALM], 104086992 [CALM], 104085427 [CALM], 104117746 [CALM], 104116249 [CML], 104120900 [CML], 104092794 [CML], 104094189 [CML], 104098103 [CML], 104092348 [CML], 104092349 [CML], 104092350 [CML], 104102269 [CML], 104102323 [CML], 104111258 [CML], 104111266 [CML], 104113810 [CML], 104113352 [CML], 104086809 [CML], 104098721 [CML], 104101396 [CML], 104087144 [CML], 104096441 [CML], 104111856 [CML], 104085168 [CML], 104092141 [CML], 104100772 [CML], 104103009 [CML], 104107277 [CML], 104108539 [CML], 104119099 [CML], 104087823 [CML], 104092561 [CML], 104091704 [CML], 104095246 [CML], 104099172 [CML], 104098378 [CML], 104102246 [CML], 104110247 [CML], 104120030 [CML], 104092669 [CML], 104100504 [CML], 104103934 [CML], 104108708 [CML], 104085166 [CML], 104100551 [CML], 104101394 [CML], 104105124 [CML], 104109940 [CML], 104109941 [CML], 104101899 [CML], 104103267 [CML], 104108035 [CML], 104120630 [CML], 104089859 [CML], 104107281 [CML]), 104120061 [CPK] group (104120061 [CPK], 104088085 [CPK], 104107994 [CPK], 104093303 [CPK], 104098123 [CPK], 104110018 [CPK], 104108332 [CPK], 104108350 [CPK], 104108354 [CPK], 104112064 [CPK], 104084491 [CPK], 104098991 [CPK], 104116448 [CPK], 104089564 [CPK], 104090856 [CPK], 104086398 [CPK], 104086439 [CPK], 104087696 [CPK], 104085972 [CPK], 104111933 [CPK], 104102522 [CPK], 104104906 [CPK], 104112278 [CPK], 104117771 [CPK], 104093074 [CPK], 104098407 [CPK], 104098699 [CPK], 104120145 [CPK], 104091321 [CPK], 104098774 [CPK], 104109889 [CPK], 104117965 [CPK], 104105025 [CPK], 104110685 [CPK], 104086185 [CPK], 104115822 [CPK]) and 104104754 [RBOH] group (104104754 [RBOH], 104111720 [RBOH], 104121340 [RBOH], 104104565 [RBOH], 104103650 [RBOH], 104104833 [RBOH], 104111058 [RBOH]).
* Calcium cation indirectly activates 104099087 [MPK4]/104119155 [MPK4]/104115513 [MPK4] and 104097658 [MPK3]/104100740 [MPK6].
* 104120061 [CPK] group activates 104104754 [RBOH] group by phosphorylation.
* 104117061 [CALM] group activates 104094540 [NOA1].
* 104099087 [MPK4]/104119155 [MPK4]/104115513 [MPK4] indirectly activates 104098249 [WRKY33]/104108277 [WRKY33].
* 104097658 [MPK3]/104100740 [MPK6] indirectly activates 104097823 [WRKY29] group (104097823 [WRKY29], 104087689 [WRKY22], 104102111 [WRKY22], 104120358 [WRKY22], 104086106 [WRKY22], 104117457 [WRKY22]).
* 104114777 [FLS2] group activates 104102182 [MEKK1].
* 104102182 [MEKK1] indirectly activates 104099087 [MPK4]/104119155 [MPK4]/104115513 [MPK4].
* 104102182 [MEKK1] activates 104092097 [MAP2K1] and 104088042 [MKK4_5]/104107039 [MKK4_5] by phosphorylation.
* 104088042 [MKK4_5]/104107039 [MKK4_5] activates 104097658 [MPK3]/104100740 [MPK6] by phosphorylation.
* 104092097 [MAP2K1] activates 104099087 [MPK4]/104119155 [MPK4]/104115513 [MPK4] by phosphorylation.
* 104092097 [MAP2K1] indirectly activates 104097658 [MPK3]/104100740 [MPK6].
* 104104090 [RIN4] group (104104090 [RIN4], 104102082 [RIN4], 104117784 [RIN4], 104117587 [RIN4]) binds 104084574 [RPM1] group (104084574 [RPM1], 104100315 [RPM1], 104100313 [RPM1], 104088929 [RPM1], 104100312 [RPM1], 104114614 [RPM1]).
* 104084574 [RPM1] group indirectly activates the complex of 104118136 [HSP90B] group (104118136 [HSP90B], 104092382 [HSP90B], 104099752 [HSP90B], 104117779 [HSP90B], 104101244 [HSP90B], 104088440 [HSP90A], 104119177 [HSP90A], 104101827 [HSP90A], 104101846 [HSP90A], 104090619 [HSP90A]) + 104085906 [SUGT1] + 104116139 [RAR1].
* 104104090 [RIN4] group activates 104119616 [RPS2] group (104119616 [RPS2], 104087428 [RPS2], 104087430 [RPS2], 104094001 [RPS2], 104102970 [RPS2], 104087429 [RPS2]) by dissociation.
* 104119616 [RPS2] group indirectly activates the complex of 104118136 [HSP90B] group + 104085906 [SUGT1] + 104116139 [RAR1].

## Genes
* 104120061: calcium-dependent protein kinase 17-like [K13412; EC 2.7.11.1]
* 104088085: calcium and calcium/calmodulin-dependent serine/threonine-protein kinase isoform X1 [K13412; EC 2.7.11.1]
* 104107994: calcium-dependent protein kinase 4 [K13412; EC 2.7.11.1]
* 104093303: calcium-dependent protein kinase-like isoform X2 [K13412; EC 2.7.11.1]
* 104098123: calcium-dependent protein kinase 8-like [K13412; EC 2.7.11.1]
* 104110018: calcium-dependent protein kinase 26-like [K13412; EC 2.7.11.1]
* 104108332: calcium-dependent protein kinase 20-like [K13412; EC 2.7.11.1]
* 104108350: calcium-dependent protein kinase 32-like [K13412; EC 2.7.11.1]
* 104108354: calcium-dependent protein kinase 1-like [K13412; EC 2.7.11.1]
* 104112064: calcium-dependent protein kinase 1 [K13412; EC 2.7.11.1]
* 104084491: calcium-dependent protein kinase 5 [K13412; EC 2.7.11.1]
* 104098991: calcium-dependent protein kinase 2-like [K13412; EC 2.7.11.1]
* 104116448: calcium-dependent protein kinase 1-like [K13412; EC 2.7.11.1]
* 104089564: calcium-dependent protein kinase 2 [K13412; EC 2.7.11.1]
* 104090856: calcium-dependent protein kinase 11-like isoform X2 [K13412; EC 2.7.11.1]
* 104086398: calcium-dependent protein kinase 10-like [K13412; EC 2.7.11.1]
* 104086439: calcium-dependent protein kinase 13 [K13412; EC 2.7.11.1]
* 104087696: calcium-dependent protein kinase 18-like [K13412; EC 2.7.11.1]
* 104085972: calcium-dependent protein kinase 24 isoform X1 [K13412; EC 2.7.11.1]
* 104111933: calcium-dependent protein kinase 29 [K13412; EC 2.7.11.1]
* 104102522: calcium-dependent protein kinase 26-like [K13412; EC 2.7.11.1]
* 104104906: calcium-dependent protein kinase 28-like [K13412; EC 2.7.11.1]
* 104112278: calcium-dependent protein kinase 11 [K13412; EC 2.7.11.1]
* 104117771: calcium-dependent protein kinase 21-like [K13412; EC 2.7.11.1]
* 104093074: calcium-dependent protein kinase 32-like [K13412; EC 2.7.11.1]
* 104098407: calcium-dependent protein kinase SK5-like [K13412; EC 2.7.11.1]
* 104098699: calcium-dependent protein kinase 17-like isoform X1 [K13412; EC 2.7.11.1]
* 104120145: calcium-dependent protein kinase 29-like [K13412; EC 2.7.11.1]
* 104091321: calcium-dependent protein kinase 13-like isoform X1 [K13412; EC 2.7.11.1]
* 104098774: calcium-dependent protein kinase 20-like [K13412; EC 2.7.11.1]
* 104109889: calcium-dependent protein kinase 8-like [K13412; EC 2.7.11.1]
* 104117965: calcium-dependent protein kinase 17-like [K13412; EC 2.7.11.1]
* 104105025: CDPK-related kinase 5 [K13412; EC 2.7.11.1]
* 104110685: CDPK-related kinase 7-like [K13412; EC 2.7.11.1]
* 104086185: CDPK-related kinase 3 [K13412; EC 2.7.11.1]
* 104115822: CDPK-related kinase 4-like isoform X1 [K13412; EC 2.7.11.1]
* 104104754: respiratory burst oxidase homolog protein E-like [K13447; EC 1.6.3.-, 1.11.1.-]
* 104111720: respiratory burst oxidase homolog protein C [K13447; EC 1.6.3.-, 1.11.1.-]
* 104121340: respiratory burst oxidase homolog protein A [K13447; EC 1.6.3.-, 1.11.1.-]
* 104104565: respiratory burst oxidase homolog protein D-like isoform X1 [K13447; EC 1.6.3.-, 1.11.1.-]
* 104103650: respiratory burst oxidase homolog protein E-like isoform X1 [K13447; EC 1.6.3.-, 1.11.1.-]
* 104104833: respiratory burst oxidase homolog protein B [K13447; EC 1.6.3.-, 1.11.1.-]
* 104111058: respiratory burst oxidase homolog protein E-like [K13447; EC 1.6.3.-, 1.11.1.-]
* 104096287: cyclic nucleotide-gated ion channel 17 [K27629]
* 104094379: cyclic nucleotide-gated ion channel 1-like [K05391]
* 104087050: cyclic nucleotide-gated ion channel 2 [K05391]
* 104095544: cyclic nucleotide-gated ion channel 18 [K05391]
* 104109588: probable cyclic nucleotide-gated ion channel 20, chloroplastic [K05391]
* 104085046: probable cyclic nucleotide-gated ion channel 20, chloroplastic isoform X1 [K05391]
* 104105368: protein CNGC15b-like [K05391]
* 104118214: cyclic nucleotide-gated ion channel 1-like [K05391]
* 104094845: cyclic nucleotide-gated ion channel 1-like [K05391]
* 104096010: cyclic nucleotide-gated ion channel 1-like isoform X1 [K05391]
* 104109066: probable cyclic nucleotide-gated ion channel 5 [K05391]
* 104090487: probable cyclic nucleotide-gated ion channel 14 [K05391]
* 104092655: protein CNGC15b-like [K05391]
* 104097495: probable cyclic nucleotide-gated ion channel 16 [K05391]
* 104107506: probable cyclic nucleotide-gated ion channel 5 [K05391]
* 104090826: putative cyclic nucleotide-gated ion channel 8 [K05391]
* 104106717: cyclic nucleotide-gated ion channel 4-like isoform X1 [K05391]
* 104117061: calmodulin-7 [K02183]
* 104103344: calmodulin-7 [K02183]
* 104091525: calmodulin-7 [K02183]
* 104088195: probable calcium-binding protein CML45 [K02183]
* 104120209: calmodulin [K02183]
* 104109657: calmodulin-like [K02183]
* 104092183: calmodulin-7 [K02183]
* 104086992: calmodulin [K02183]
* 104085427: probable calcium-binding protein CML45 [K02183]
* 104117746: calmodulin [K02183]
* 104116249: polcalcin Nic t 1 [K13448]
* 104120900: putative calcium-binding protein CML19 [K13448]
* 104092794: calcium-binding allergen Ole e 8-like [K13448]
* 104094189: probable calcium-binding protein CML50 [K13448]
* 104098103: putative calcium-binding protein CML19 [K13448]
* 104092348: calcium-binding protein CML38-like [K13448]
* 104092349: putative calcium-binding protein CML19 [K13448]
* 104092350: putative calcium-binding protein CML19 [K13448]
* 104102269: probable calcium-binding protein CML18 [K13448]
* 104102323: probable calcium-binding protein CML25 [K13448]
* 104111258: calmodulin-like protein 3 [K13448]
* 104111266: probable calcium-binding protein CML22 isoform X1 [K13448]
* 104113810: probable calcium-binding protein CML35 [K13448]
* 104113352: putative calcium-binding protein CML19 [K13448]
* 104086809: probable calcium-binding protein CML48 [K13448]
* 104098721: putative calcium-binding protein CML19 [K13448]
* 104101396: putative calcium-binding protein CML19 [K13448]
* 104087144: caltractin-like [K13448]
* 104096441: probable calcium-binding protein CML36 [K13448]
* 104111856: probable calcium-binding protein CML16 [K13448]
* 104085168: probable calcium-binding protein CML13 [K13448]
* 104092141: calcium-binding allergen Ole e 8-like [K13448]
* 104100772: probable calcium-binding protein CML23 [K13448]
* 104103009: putative calcium-binding protein CML19 [K13448]
* 104107277: calmodulin-like protein 1 [K13448]
* 104108539: caltractin-like isoform X1 [K13448]
* 104119099: probable calcium-binding protein CML18 [K13448]
* 104087823: calmodulin-like protein 1 [K13448]
* 104092561: probable calcium-binding protein CML25 [K13448]
* 104091704: probable calcium-binding protein CML36 [K13448]
* 104095246: probable calcium-binding protein CML15 [K13448]
* 104099172: polcalcin Nic t 2 [K13448]
* 104098378: probable calcium-binding protein CML14 isoform X1 [K13448]
* 104102246: probable calcium-binding protein CML21 [K13448]
* 104110247: probable calcium-binding protein CML15 [K13448]
* 104120030: probable calcium-binding protein CML18 [K13448]
* 104092669: calmodulin-like protein 8 [K13448]
* 104100504: calmodulin-like protein 3 [K13448]
* 104103934: calcium-binding protein CAST-like [K13448]
* 104108708: probable calcium-binding protein CML41 [K13448]
* 104085166: probable calcium-binding protein CML13 [K13448]
* 104100551: calcium-binding protein CAST-like [K13448]
* 104101394: putative calcium-binding protein CML19 [K13448]
* 104105124: calmodulin-like protein 8 [K13448]
* 104109940: probable calcium-binding protein CML44 [K13448]
* 104109941: probable calcium-binding protein CML44 [K13448]
* 104101899: calmodulin-like protein 3 [K13448]
* 104103267: probable calcium-binding protein CML50 isoform X1 [K13448]
* 104108035: calmodulin-like protein 1 [K13448]
* 104120630: calmodulin-like protein 1 [K13448]
* 104089859: probable calcium-binding protein CML14 [K13448]
* 104107281: probable calcium-binding protein CML25 [K13448]
* 104094540: putative nitric oxide synthase [K13427]
* 104099087: mitogen-activated protein kinase homolog MMK2-like [K20600; EC 2.7.11.24]
* 104119155: mitogen-activated protein kinase homolog MMK2-like [K20600; EC 2.7.11.24]
* 104115513: mitogen-activated protein kinase homolog MMK2 [K20600; EC 2.7.11.24]
* 104114777: LRR receptor-like serine/threonine-protein kinase EFR [K13420; EC 2.7.11.1]
* 104099900: LRR receptor-like serine/threonine-protein kinase EFR [K13420; EC 2.7.11.1]
* 104103142: probable LRR receptor-like serine/threonine-protein kinase At3g47570 [K13420; EC 2.7.11.1]
* 104109991: probable LRR receptor-like serine/threonine-protein kinase At3g47570 [K13420; EC 2.7.11.1]
* 104099102: probable LRR receptor-like serine/threonine-protein kinase At3g47570 isoform X1 [K13420; EC 2.7.11.1]
* 104110212: probable LRR receptor-like serine/threonine-protein kinase At3g47570 [K13420; EC 2.7.11.1]
* 104111429: probable LRR receptor-like serine/threonine-protein kinase At3g47570 [K13420; EC 2.7.11.1]
* 104091787: LRR receptor-like serine/threonine-protein kinase FLS2 [K13420; EC 2.7.11.1]
* 104100599: LRR receptor-like serine/threonine-protein kinase EFR [K13420; EC 2.7.11.1]
* 104086826: receptor kinase-like protein Xa21 isoform X1 [K13420; EC 2.7.11.1]
* 104098227: probable LRR receptor-like serine/threonine-protein kinase At3g47570 [K13420; EC 2.7.11.1]
* 104110667: receptor kinase-like protein Xa21 [K13420; EC 2.7.11.1]
* 104121495: probable LRR receptor-like serine/threonine-protein kinase At3g47570 [K13420; EC 2.7.11.1]
* 104105422: BRASSINOSTEROID INSENSITIVE 1-associated receptor kinase 1-like [K13416; EC 2.7.10.1, 2.7.11.1]
* 104087342: BRASSINOSTEROID INSENSITIVE 1-associated receptor kinase 1-like [K13416; EC 2.7.10.1, 2.7.11.1]
* 104094897: elongation factor Tu, mitochondrial [K02358]
* 104114000: elongation factor Tu, mitochondrial-like isoform X1 [K02358]
* 104118716: elongation factor TuA, chloroplastic [K02358]
* 104096785: elongation factor TuB, chloroplastic [K02358]
* 104102182: mitogen-activated protein kinase kinase kinase 1-like [K13414; EC 2.7.11.25]
* 104092097: mitogen-activated protein kinase kinase 6 isoform X1 [K04368; EC 2.7.12.2]
* 104088042: mitogen-activated protein kinase kinase 5-like [K13413; EC 2.7.12.2]
* 104107039: mitogen-activated protein kinase kinase 5-like [K13413; EC 2.7.12.2]
* 104097658: mitogen-activated protein kinase 3-like [K20536; EC 2.7.11.24]
* 104100740: mitogen-activated protein kinase homolog NTF4 [K14512; EC 2.7.11.24]
* 104098249: WRKY transcription factor WRKY24-like [K13424]
* 104108277: probable WRKY transcription factor 26 isoform X1 [K13424]
* 104087689: WRKY transcription factor 22-like [K13425]
* 104102111: probable WRKY transcription factor 50 [K13425]
* 104120358: probable WRKY transcription factor 27 [K13425]
* 104086106: WRKY transcription factor 22-like isoform X1 [K13425]
* 104117457: WRKY transcription factor 22-like [K13425]
* 104097823: probable WRKY transcription factor 29 [K13426]
* 104090167: glycerol kinase [K00864; EC 2.7.1.30]
* 104100215: pathogenesis-related leaf protein 4-like [K13449]
* 104100216: basic form of pathogenesis-related protein 1 [K13449]
* 104100217: basic form of pathogenesis-related protein 1-like [K13449]
* 104100218: pathogenesis-related leaf protein 6-like [K13449]
* 104100287: pathogenesis-related protein 1B-like [K13449]
* 104104440: pathogenesis-related protein 1B [K13449]
* 104110459: late blight resistance protein R1-A-like isoform X1 [K13453]
* 104111645: pathogenesis-related genes transcriptional activator PTI5-like [K13433]
* 104089064: pathogenesis-related genes transcriptional activator PTI6-like [K13434]
* 104101348: pathogenesis-related genes transcriptional activator PTI6-like [K13434]
* 104116306: pto-interacting protein 1 [K13436; EC 2.7.11.1]
* 104120605: PTI1-like tyrosine-protein kinase 3 [K13436; EC 2.7.11.1]
* 104086905: PTI1-like tyrosine-protein kinase 1 isoform X1 [K13436; EC 2.7.11.1]
* 104120972: pto-interacting protein 1-like [K13436; EC 2.7.11.1]
* 104104090: RPM1-interacting protein 4 isoform X1 [K13456]
* 104102082: RPM1-interacting protein 4-like isoform X1 [K13456]
* 104117784: RPM1-interacting protein 4-like isoform X2 [K13456]
* 104117587: RPM1-interacting protein 4-like [K13456]
* 104084574: disease resistance protein RPM1-like [K13457]
* 104100315: uncharacterized protein LOC104100315 [K13457]
* 104100313: disease resistance protein RPM1-like [K13457]
* 104088929: disease resistance protein RPM1-like [K13457]
* 104100312: disease resistance protein RPM1-like [K13457]
* 104114614: disease resistance protein RPM1-like [K13457]
* 104116139: cysteine and histidine-rich domain-containing protein RAR1 [K13458]
* 104085906: protein SGT1 homolog [K12795]
* 104118136: heat shock protein 90-5, chloroplastic-like [K09487]
* 104092382: endoplasmin homolog [K09487]
* 104099752: heat shock protein 90-6, mitochondrial [K09487]
* 104117779: heat shock protein 90-5, chloroplastic-like [K09487]
* 104101244: endoplasmin homolog [K09487]
* 104088440: heat shock cognate protein 80 [K04079]
* 104119177: heat shock protein 83-like [K04079]
* 104101827: heat shock cognate protein 80-like [K04079]
* 104101846: heat shock protein 82 [K04079]
* 104090619: heat shock cognate protein 80-like [K04079]
* 104119616: probable disease resistance protein At4g27220 [K13459]
* 104087428: disease resistance protein At4g27190-like isoform X1 [K13459]
* 104087430: disease resistance protein At4g27190-like [K13459]
* 104094001: probable disease resistance protein At1g61190 [K13459]
* 104102970: disease resistance protein RPS2-like [K13459]
* 104087429: probable disease resistance protein At4g27220 isoform X1 [K13459]
* 104111169: serine/threonine-protein kinase PBS1 [K13430; EC 2.7.11.1]
* 104118779: serine/threonine-protein kinase CDL1-like [K13430; EC 2.7.11.1]
* 104107014: protein EDS1L-like [K18875]
* 104104816: probable cysteine protease RD19C [K01373; EC 3.4.22.41]
* 104097384: cysteine protease RD19A-like [K01373; EC 3.4.22.41]
* 104109786: probable cysteine protease RD19D [K01373; EC 3.4.22.41]
* 104120559: 3-ketoacyl-CoA synthase 2-like [K15397; EC 2.3.1.199]
* 104094697: 3-ketoacyl-CoA synthase 6 [K15397; EC 2.3.1.199]
* 104096889: 3-ketoacyl-CoA synthase 20-like [K15397; EC 2.3.1.199]
* 104093726: 3-ketoacyl-CoA synthase 5-like [K15397; EC 2.3.1.199]
* 104099696: 3-ketoacyl-CoA synthase 6-like [K15397; EC 2.3.1.199]
* 104099697: 3-ketoacyl-CoA synthase 6-like [K15397; EC 2.3.1.199]
* 104100734: 3-ketoacyl-CoA synthase 1 [K15397; EC 2.3.1.199]
* 104117673: 3-ketoacyl-CoA synthase 4 [K15397; EC 2.3.1.199]
* 104089591: 3-ketoacyl-CoA synthase 20-like [K15397; EC 2.3.1.199]
* 104092160: 3-ketoacyl-CoA synthase 20-like [K15397; EC 2.3.1.199]
* 104101657: 3-ketoacyl-CoA synthase 11-like [K15397; EC 2.3.1.199]
* 104107087: 3-ketoacyl-CoA synthase 11-like [K15397; EC 2.3.1.199]
* 104091265: 3-ketoacyl-CoA synthase 10 [K15397; EC 2.3.1.199]
* 104097411: 3-ketoacyl-CoA synthase 17-like [K15397; EC 2.3.1.199]
* 104121520: 3-ketoacyl-CoA synthase 2-like [K15397; EC 2.3.1.199]
* 104096686: 3-ketoacyl-CoA synthase 11-like isoform X1 [K15397; EC 2.3.1.199]
* 104120474: 3-ketoacyl-CoA synthase 4-like [K15397; EC 2.3.1.199]
* 104094094: 3-ketoacyl-CoA synthase 3-like [K15397; EC 2.3.1.199]
* 104090580: 3-ketoacyl-CoA synthase 11-like [K15397; EC 2.3.1.199]
* 104106799: 3-ketoacyl-CoA synthase 5-like [K15397; EC 2.3.1.199]
* 104101174: probable WRKY transcription factor 33 isoform X2 [K18834]
* 104100071: WRKY transcription factor 1-like [K18834]
* 104103928: probable WRKY transcription factor 2 isoform X1 [K18835]
* 104094575: probable WRKY transcription factor 33 isoform X1 [K18835]
* 104108112: probable WRKY transcription factor 4 isoform X1 [K18835]
* 104104505: leucine-rich repeat receptor protein kinase EMS1-like [K13466]
* 104098890: probable LRR receptor-like serine/threonine-protein kinase At4g36180 [K13466]
* 104118357: leucine-rich repeat receptor protein kinase MSP1-like [K13466]
* 104104504: leucine-rich repeat receptor protein kinase EMS1-like [K13466]
* 104096447: lysM domain receptor-like kinase 3 [K13429]
* 104106769: lysM domain receptor-like kinase 3 [K13429]
* 104106770: lysM domain receptor-like kinase 3 isoform X1 [K13429]
